Pyridoxal 5'-phosphate salvage in Roseovarius atlanticus

Class: Cofactor metabolism. Proteins placed by automatic annotation (unreviewed entries).

Sub-pathway: pyridoxal 5'-phosphate from pyridoxine 5'-phosphate
Step 1 of 1: pyridoxal 5'-phosphate synthase (EC 1.4.3.5). Genes: pdxH (XM53_12595, A0A0T5NT51)
  pyridoxine 5'-phosphate + O2 = pyridoxal 5'-phosphate + H2O2 [RHEA:15149]
  pyridoxamine 5'-phosphate + O2 + H2O = pyridoxal 5'-phosphate + H2O2 + NH4(+) [RHEA:15817]
